# Benzoate degradation - Enterococcus gallinarum
KEGG pathway ega00362
Organism: Enterococcus gallinarum (Prokaryotes > Bacteria > Bacilli > Enterococcus)
Derived from the reference map by orthology, which does not show that the pathway is active here.
Class: Metabolism > Xenobiotics biodegradation and metabolism

Reactions:
- Catechol => 2-Hydroxymuconate semialdehyde. Catechol + Oxygen <=> 2-Hydroxymuconate semialdehyde (R00816, EC 1.13.11.2). Catalysed by catechol 2,3-dioxygenase: AL523_07100, AL523_11745.
- 2-Hydroxymuconate <=> gamma-Oxalocrotonate (R03966, EC 5.3.2.6). Catalysed by 4-oxalocrotonate tautomerase: AL523_14570.
- 2-Carboxy-2,5-dihydro-5-oxofuran-2-acetate <=> 2-Oxo-2,3-dihydrofuran-5-acetate. 2-Carboxy-2,5-dihydro-5-oxofuran-2-acetate <=> 2-Oxo-2,3-dihydrofuran-5-acetate + CO2 (R03470, EC 4.1.1.44). Catalysed by 4-carboxymuconolactone decarboxylase: AL523_12220, AL523_13910.
- Glutaconyl-1-CoA => Crotonoyl-CoA. Glutaconyl-1-CoA <=> Crotonoyl-CoA + CO2 (R03028, EC 1.3.8.6, 7.2.4.5). Catalysed by carboxybiotin decarboxylase: AL523_04175; glutaconyl-CoA/methylmalonyl-CoA decarboxylase subunit gamma: AL523_04170.
- 3-Sulfocatechol => 2-Hydroxymuconate. 3-Sulfocatechol + Oxygen + H2O <=> 2-Hydroxymuconate + Sulfite (R07795, EC 1.13.11.2). Catalysed by catechol 2,3-dioxygenase: AL523_07100, AL523_11745.
